Chorismate biosynthesis in Mycobacterium intermedium

Class: Metabolic intermediate biosynthesis. Proteins placed by automatic annotation (unreviewed entries).

Sub-pathway: chorismate from D-erythrose 4-phosphate and phosphoenolpyruvate
Step 1 of 7: 3-deoxy-7-phosphoheptulonate synthase (EC 2.5.1.54). Genes: BST27_06680 (A0A1E3SE55)
  D-erythrose 4-phosphate + phosphoenolpyruvate + H2O = 7-phospho-2-dehydro-3-deoxy-D-arabino-heptonate + phosphate [RHEA:14717]
Step 2 of 7: 3-dehydroquinate synthase (EC 4.2.3.4). Genes: aroB (BST27_20190, A0A1E3SHR3)
  7-phospho-2-dehydro-3-deoxy-D-arabino-heptonate = 3-dehydroquinate + phosphate [RHEA:21968]
Step 3 of 7: 3-dehydroquinate dehydratase (EC 4.2.1.10). Genes: aroQ (BST27_20195, A0A1E3SHQ5)
  3-dehydroquinate = 3-dehydroshikimate + H2O [RHEA:21096]
Step 5 of 7: shikimate kinase (EC 2.7.1.71). Genes: aroK (BST27_20185, A0A1E3SJF1)
  shikimate + ATP = 3-phosphoshikimate + ADP + H(+) [RHEA:13121]
Step 6 of 7: 3-phosphoshikimate 1-carboxyvinyltransferase (EC 2.5.1.19). Genes: aroA (BST27_01055, A0A1T3WDJ7)
  3-phosphoshikimate + phosphoenolpyruvate = 5-O-(1-carboxyvinyl)-3-phosphoshikimate + phosphate [RHEA:21256]
Step 7 of 7: chorismate synthase (EC 4.2.3.5). Genes: aroC (BST27_20180, A0A1E3SHU9)
  5-O-(1-carboxyvinyl)-3-phosphoshikimate = chorismate + phosphate [RHEA:21020]
